# Cell cycle organisation > mitosis and meiosis > meiotic recombination > meiotic crossover > class I interference-sensitive crossover pathway > MSH4-MSH5 Holliday junction stabilizing heterodimer

Organism: Trochodendron aralioides
Source: MapMan bin assignment (PLAZA 5.0)

Cell cycle organisation > mitosis and meiosis > meiotic recombination > meiotic crossover > class I interference-sensitive crossover pathway > MSH4-MSH5 Holliday junction stabilizing heterodimer > component MSH4 (1):
TAR375G0818

Cell cycle organisation > mitosis and meiosis > meiotic recombination > meiotic crossover > class I interference-sensitive crossover pathway > MSH4-MSH5 Holliday junction stabilizing heterodimer > component MSH5 (1):
- TAR626G0282

Identifier: 13.3.5.5.1.2
Parent bin: Cell cycle organisation > mitosis and meiosis > meiotic recombination > meiotic crossover > class I interference-sensitive crossover pathway
Child terms with annotated genes: Cell cycle organisation > mitosis and meiosis > meiotic recombination > meiotic crossover > class I interference-sensitive crossover pathway > MSH4-MSH5 Holliday junction stabilizing heterodimer > component MSH4 (1); Cell cycle organisation > mitosis and meiosis > meiotic recombination > meiotic crossover > class I interference-sensitive crossover pathway > MSH4-MSH5 Holliday junction stabilizing heterodimer > component MSH5 (1)
